Pathway: Cell cycle - yeast - Auricularia subglabra
KEGG pathway adl04111
Organism: Auricularia subglabra (Eukaryotes > Fungi > Basidiomycetes > Agaricomycetes)
The steps and any description are KEGG's general ones. This genome's genes are matched to them by orthology.
Class: Cellular Processes > Cell growth and death

Mitotic cell cycle progression is accomplished through a reproducible sequence of events, DNA replication (S phase) and mitosis (M phase) separated temporally by gaps (G1 and G2 phases). G1, S, and G2 phases are collectively known as interphase. In yeast Cdc28 is the catalytic subunit of the cyclin-dependent kinase (CDK). At G1 phase Cdc28 associates with G1-cyclins Cln1 to Cln3, while B-type cyclins Clb1 to Clb6 regulate Cdc28 during S, G2, and M phases. Cln3/Cdc28 activity is required for cells to pass through 'start', the commitment point in G1. When Cln3/Cdc28 accumulates more than a certain threshold, SBF (Swi4/Swi6) and MBF (Mbp1/Swi6) are activated, promoting transcription of Cln1, Cln2, and other genes required for S-phase progression. Cln1 and Cln2 interacting with Cdc28 promote activation of B-type cyclin associated CDK, which drives DNA replication and entry into mitosis. Specifically, Cdc28 association with Clb2 and Clb1 promotes entry into mitosis. Cells suffering from DNA damage, spindle misorientation, or spindle assembly defect do not undergo the metaphase-anaphase transition for chromosome segregation and fail to exit from mitosis. The spindle assembly checkpoint activates Mad2, which in turn prevents chromosome segregation by inhibiting degradation of the securin Pds1. Moreover, Pds1 is phosphorylated and stabilized in response to DNA damage in a Chk1-dependent manner. The spindle checkpoint is also involved in the Cdc14 release from the nucleolus. Cdc14 dephosphorylates Swi5, Sic1, and Cdh1, leading to inhibition of Cdc28 and degradation of cyclin required for mitotic exit.

## Interactions and regulation (reference wiring, genes placed by orthology)
* Key: -> activation, -| inhibition, => induced expression, =| repressed expression, --- binding, -+- dissociation, ..> indirect effect, -/- lost interaction, ... state change.
* AURDEDRAFT_111732 [TTK]/AURDEDRAFT_181849 [TTK]/AURDEDRAFT_49447 [TTK] -> AURDEDRAFT_109823 [MAD1] (phosphorylation)
* AURDEDRAFT_109823 [MAD1] -+- the complex of AURDEDRAFT_78732 [MAD2] + AURDEDRAFT_106055 [CDC20]/AURDEDRAFT_73884 [CDC20]
* the complex of AURDEDRAFT_78732 [MAD2] + AURDEDRAFT_106055 [CDC20]/AURDEDRAFT_73884 [CDC20] -> the complex of AURDEDRAFT_78732 [MAD2] + AURDEDRAFT_106055 [CDC20]/AURDEDRAFT_73884 [CDC20] + AURDEDRAFT_115707 [BUB3]
* the complex of AURDEDRAFT_78732 [MAD2] + AURDEDRAFT_106055 [CDC20]/AURDEDRAFT_73884 [CDC20] + AURDEDRAFT_115707 [BUB3] -| the complex of AURDEDRAFT_81803 [APC1] group (AURDEDRAFT_81803 [APC1], AURDEDRAFT_141713 [APC2], AURDEDRAFT_157608 [APC5], AURDEDRAFT_66170 [APC6], AURDEDRAFT_185930 [APC8], AURDEDRAFT_141921 [APC10], AURDEDRAFT_155888 [APC11]) + AURDEDRAFT_106055 [CDC20]/AURDEDRAFT_73884 [CDC20]
* the complex of AURDEDRAFT_81803 [APC1] group + AURDEDRAFT_106055 [CDC20]/AURDEDRAFT_73884 [CDC20] -| AURDEDRAFT_137305 [CDH1]/AURDEDRAFT_170527 [CDH1] (ubiquitination)
* AURDEDRAFT_164843 [HRAD1] --- AURDEDRAFT_153477 [HRAD17]
* the complex of AURDEDRAFT_114418 [SKP1]/AURDEDRAFT_70678 [CUL1]/AURDEDRAFT_83065 [RBX1] + AURDEDRAFT_117090 [CDC4]/AURDEDRAFT_54513 [CDC4] -| AURDEDRAFT_153726 [CDC6] (ubiquitination)
* AURDEDRAFT_153726 [CDC6] --- AURDEDRAFT_58042 [ORC2] group (AURDEDRAFT_58042 [ORC2], AURDEDRAFT_181516 [ORC3], AURDEDRAFT_52552 [ORC4], AURDEDRAFT_170173 [ORC5])
* AURDEDRAFT_58042 [ORC2] group --- AURDEDRAFT_94218 [MCM5] group (AURDEDRAFT_94218 [MCM5], AURDEDRAFT_81424 [MCM7], AURDEDRAFT_145617 [MCM4], AURDEDRAFT_58156 [MCM2], AURDEDRAFT_155532 [MCM3], AURDEDRAFT_144823 [MCM6])
* the complex of AURDEDRAFT_150673 [BUB1] + AURDEDRAFT_115707 [BUB3] -> AURDEDRAFT_106055 [CDC20]/AURDEDRAFT_73884 [CDC20] (phosphorylation)
* AURDEDRAFT_115707 [BUB3] -> the complex of AURDEDRAFT_78732 [MAD2] + AURDEDRAFT_106055 [CDC20]/AURDEDRAFT_73884 [CDC20] + AURDEDRAFT_115707 [BUB3]
* AURDEDRAFT_148715 [MRC1] -> AURDEDRAFT_118034 [RAD53]
* AURDEDRAFT_59909 [CDC28]/AURDEDRAFT_85223 [CDC28] ..> the complex of AURDEDRAFT_109799 [PHO85]/AURDEDRAFT_114421 [PHO85]/AURDEDRAFT_39256 [PHO85] + AURDEDRAFT_148811 [PCL1]
* AURDEDRAFT_59909 [CDC28]/AURDEDRAFT_85223 [CDC28] -> AURDEDRAFT_153726 [CDC6] (phosphorylation)
* AURDEDRAFT_113767 [MIH1] -> AURDEDRAFT_59909 [CDC28]/AURDEDRAFT_85223 [CDC28] (dephosphorylation)
* AURDEDRAFT_133946 [CKS1] --- AURDEDRAFT_59909 [CDC28]/AURDEDRAFT_85223 [CDC28]
* AURDEDRAFT_170753 [ESP1] -| the complex of AURDEDRAFT_178812 [SMC3] + AURDEDRAFT_186218 [SMC1] + AURDEDRAFT_111326 [SCC1] + AURDEDRAFT_82703 [STAG1_2]
* AURDEDRAFT_91195 [CDC5] -| AURDEDRAFT_132321 [BUB2]/AURDEDRAFT_139184 [BUB2] (phosphorylation)
* AURDEDRAFT_132321 [BUB2]/AURDEDRAFT_139184 [BUB2] -| AURDEDRAFT_116718 [TEM1]/AURDEDRAFT_73037 [TEM1]
* AURDEDRAFT_110781 [CDC45] --- AURDEDRAFT_94218 [MCM5] group
* the complex of AURDEDRAFT_183476 [DBF4] + AURDEDRAFT_188361 [CDC7] -> AURDEDRAFT_94218 [MCM5] group (phosphorylation)
* the complex of AURDEDRAFT_114418 [SKP1]/AURDEDRAFT_70678 [CUL1]/AURDEDRAFT_83065 [RBX1] + AURDEDRAFT_134122 [MET30] -| AURDEDRAFT_114921 [SWE1] (ubiquitination)
* AURDEDRAFT_114921 [SWE1] -| the complex of AURDEDRAFT_59909 [CDC28]/AURDEDRAFT_85223 [CDC28] + AURDEDRAFT_110240 [CLB2]/AURDEDRAFT_59334 [CLB2] (phosphorylation)
* AURDEDRAFT_84835 [PRMT5] -| AURDEDRAFT_114921 [SWE1] (phosphorylation)
* the complex of AURDEDRAFT_81803 [APC1] group + AURDEDRAFT_137305 [CDH1]/AURDEDRAFT_170527 [CDH1] -| AURDEDRAFT_91195 [CDC5]; AURDEDRAFT_110240 [CLB2]/AURDEDRAFT_59334 [CLB2] (ubiquitination)
* AURDEDRAFT_91195 [CDC5] -| AURDEDRAFT_114921 [SWE1] (phosphorylation)
* the complex of AURDEDRAFT_109581 [DBF2] + AURDEDRAFT_112983 [MOB1]/AURDEDRAFT_115418 [MOB1] -> AURDEDRAFT_96642 [CDC14] (phosphorylation)
* AURDEDRAFT_96642 [CDC14] -> AURDEDRAFT_137305 [CDH1]/AURDEDRAFT_170527 [CDH1] (dephosphorylation)

## Genes
* AURDEDRAFT_59909: CMGC/CDK/CDC2 protein kinase [K04563; EC 2.7.11.22]
* AURDEDRAFT_85223: Pkinase-domain-containing protein [K04563; EC 2.7.11.22]
* AURDEDRAFT_110738: apses-domain-containing protein [K06647]
* AURDEDRAFT_153726: P-loop containing nucleoside triphosphate hydrolase protein [K02213]
* AURDEDRAFT_58042: origin recognition complex subunit 2 [K02604]
* AURDEDRAFT_181516: hypothetical protein [K02605]
* AURDEDRAFT_52552: hypothetical protein [K02606]
* AURDEDRAFT_170173: hypothetical protein [K02607]
* AURDEDRAFT_58156: MCM-domain-containing protein [K02540; EC 5.6.2.3]
* AURDEDRAFT_155532: MCM-domain-containing protein [K02541; EC 5.6.2.3]
* AURDEDRAFT_145617: MCM-domain-containing protein [K02212; EC 5.6.2.3]
* AURDEDRAFT_94218: ATP dependent DNA helicase [K02209; EC 5.6.2.3]
* AURDEDRAFT_144823: DNA unwinding-related protein [K02542; EC 5.6.2.3]
* AURDEDRAFT_81424: MCM-domain-containing protein [K02210; EC 5.6.2.3]
* AURDEDRAFT_188361: kinase-like protein [K02214; EC 2.7.11.1]
* AURDEDRAFT_183476: hypothetical protein [K02309]
* AURDEDRAFT_110781: CDC45-like protein [K06628]
* AURDEDRAFT_117552: SRF-TF-domain-containing protein [K12412]
* AURDEDRAFT_70543: SRF-TF-domain-containing protein [K12412]
* AURDEDRAFT_112345: Pkinase-domain-containing protein [K04371; EC 2.7.11.24]
* AURDEDRAFT_112352: Pkinase-domain-containing protein [K04371; EC 2.7.11.24]
* AURDEDRAFT_81803: hypothetical protein [K03348]
* AURDEDRAFT_141713: hypothetical protein [K03349]
* AURDEDRAFT_157608: hypothetical protein [K03352]
* AURDEDRAFT_66170: TPR-like protein [K03353]
* AURDEDRAFT_185930: cell division control protein 23 [K03355]
* AURDEDRAFT_141921: anaphase-promoting complex, subunit 10 [K03357]
* AURDEDRAFT_155888: RING/U-box [K03358]
* AURDEDRAFT_106055: WD40 repeat-like protein [K03363]
* AURDEDRAFT_73884: WD40 repeat-like protein [K03363]
* AURDEDRAFT_114418: E3 ubiquitin ligase SCF complex, Skp subunit [K03094]
* AURDEDRAFT_70678: Cullin-domain-containing protein [K03347]
* AURDEDRAFT_83065: ring box protein [K03868; EC 2.3.2.32]
* AURDEDRAFT_117061: RNI-like protein [K03360]
* AURDEDRAFT_117090: WD40 repeat-like protein [K03361]
* AURDEDRAFT_54513: WD40 repeat-like protein [K03361]
* AURDEDRAFT_148811: hypothetical protein [K06656]
* AURDEDRAFT_109799: Pkinase-domain-containing protein [K06655; EC 2.7.11.22]
* AURDEDRAFT_114421: Pkinase-domain-containing protein [K06655; EC 2.7.11.22]
* AURDEDRAFT_39256: kinase-like protein [K06655; EC 2.7.11.22]
* AURDEDRAFT_111732: kinase-like protein [K08866; EC 2.7.12.1]
* AURDEDRAFT_181849: kinase-like protein [K08866; EC 2.7.12.1]
* AURDEDRAFT_49447: kinase-like protein [K08866; EC 2.7.12.1]
* AURDEDRAFT_109823: hypothetical protein [K06679]
* AURDEDRAFT_78732: spindle assembly checkpoint protein [K02537]
* AURDEDRAFT_150673: hypothetical protein [K02178; EC 2.7.11.1]
* AURDEDRAFT_115707: WD40 repeat-like protein [K02180]
* AURDEDRAFT_151674: hypothetical protein [K02307]
* AURDEDRAFT_79137: CAMK/CAMKL/CHK1 protein kinase [K02216; EC 2.7.11.1]
* AURDEDRAFT_170753: hypothetical protein [K02365; EC 3.4.22.49]
* AURDEDRAFT_61442: protein phosphatase 2A regulatory subunit PR55 [K04354]
* AURDEDRAFT_143929: serine/threonine specific protein phosphatase Sit4 [K04382; EC 3.1.3.16]
* AURDEDRAFT_113344: Ser/Thr protein phosphatase 2A regulatory subunit A [K03456]
* AURDEDRAFT_91195: Pkinase-domain-containing protein [K06660; EC 2.7.11.21]
* AURDEDRAFT_132321: bub2 protein [K02179]
* AURDEDRAFT_139184: hypothetical protein [K02179]
* AURDEDRAFT_116718: small monomeric GTPase [K06682]
* AURDEDRAFT_73037: P-loop containing nucleoside triphosphate hydrolase protein [K06682]
* AURDEDRAFT_109581: kinase-like protein [K06684; EC 2.7.11.-]
* AURDEDRAFT_112983: Mob1/phocein [K06685]
* AURDEDRAFT_115418: hypothetical protein [K06685]
* AURDEDRAFT_96642: phosphatases II [K06639; EC 3.1.3.16, 3.1.3.48]
* AURDEDRAFT_137305: putative subunit of the anaphase promoting complex [K03364]
* AURDEDRAFT_170527: putative subunit of the anaphase promoting complex [K03364]
* AURDEDRAFT_110240: A/B/D/E cyclin [K23469]
* AURDEDRAFT_59334: hypothetical protein [K23469]
* AURDEDRAFT_113767: hypothetical protein [K02555; EC 3.1.3.48]
* AURDEDRAFT_133946: CKS-domain-containing protein [K02219]
* AURDEDRAFT_114921: kinase-like protein [K03114; EC 2.7.11.1]
* AURDEDRAFT_134122: WD40 repeat-like protein [K10259]
* AURDEDRAFT_54337: kinase-like protein [K18669; EC 2.7.12.1]
* AURDEDRAFT_84835: PRMT5-domain-containing protein [K02516; EC 2.1.1.320]
* AURDEDRAFT_164843: Rad1-domain-containing protein [K02830; EC 3.1.11.2]
* AURDEDRAFT_153477: P-loop containing nucleoside triphosphate hydrolase protein [K06662]
* AURDEDRAFT_148715: hypothetical protein [K11272]
* AURDEDRAFT_118034: Pkinase-domain-containing protein [K02831; EC 2.7.11.-]
* AURDEDRAFT_110534: hypothetical protein [K09173]
* AURDEDRAFT_109501: TPR-like protein [K06665]
* AURDEDRAFT_186260: WD40 repeat-like protein [K06666]
* AURDEDRAFT_186218: condensin complex subunit SMC1 [K06636]
* AURDEDRAFT_178812: RecF/RecN/SMC protein [K06669]
* AURDEDRAFT_111326: hypothetical protein [K06670]
* AURDEDRAFT_82703: hypothetical protein [K06671]
* AURDEDRAFT_182486: hypothetical protein [K06672]
* AURDEDRAFT_151188: barren [K06676]
* AURDEDRAFT_107061: hypothetical protein [K06677]
